Organism: Mycobacterium paraffinicum. Proteins placed by automatic annotation (unreviewed entries).

Sub-pathway: UDP-N-acetyl-alpha-D-glucosamine from N-acetyl-alpha-D-glucosamine 1-phosphate
Step 1 of 1: UDP-N-acetylglucosamine diphosphorylase (EC 2.7.7.23); glucosamine-1-phosphate N-acetyltransferase (EC 2.3.1.157). Genes: glmU (BRW65_16430, A0A1Q4HT19)
  N-acetyl-alpha-D-glucosamine 1-phosphate + UTP + H(+) = UDP-N-acetyl-alpha-D-glucosamine + diphosphate [RHEA:13509]
  alpha-D-glucosamine 1-phosphate + acetyl-CoA = N-acetyl-alpha-D-glucosamine 1-phosphate + CoA + H(+) [RHEA:13725]

Pathway: UDP-N-acetyl-alpha-D-glucosamine biosynthesis (nucleotide-sugar biosynthesis) in Mycobacterium paraffinicum.
